# DNA replication - Ornithinimicrobium cryptoxanthini
KEGG pathway ocp03030
Organism: Ornithinimicrobium cryptoxanthini (Prokaryotes > Bacteria > Actinomycetota > Ornithinimicrobium)
Genes are placed on KEGG's reference pathway by orthology. The organism may not use every step.
Class: Genetic Information Processing > Replication and repair

A complex network of interacting proteins and enzymes is required for DNA replication. Generally, DNA replication follows a multistep enzymatic pathway. At the DNA replication fork, a DNA helicase (DnaB or MCM complex) precedes the DNA synthetic machinery and unwinds the duplex parental DNA in cooperation with the SSB or RPA. On the leading strand, replication occurs continuously in a 5 to 3 direction, whereas on the lagging strand, DNA replication occurs discontinuously by synthesis and joining of short Okazaki fragments. In prokaryotes, the leading strand replication apparatus consists of a DNA polymerase (pol III core), a sliding clamp (beta), and a clamp loader (gamma delta complex). The DNA primase (DnaG) is needed to form RNA primers. Normally, during replication of the lagging-strand DNA template, an RNA primer is removed either by an RNase H or by the 5 to 3 exonuclease activity of DNA pol I, and the DNA ligase joins the Okazaki fragments. In eukaryotes, three DNA polymerases (alpha, delta, and epsilon) have been identified. DNA primase forms a permanent complex with DNA polymerase alpha. PCNA and RFC function as a clamp and a clamp loader. FEN 1 and RNase H1 remove the RNA from the Okazaki fragments and DNA ligase I joins the DNA.

Genes
  NF557_03140: exonuclease domain-containing protein [K02342; EC 2.7.7.7]
  NF557_06505: DEDD exonuclease domain-containing protein [K02342; EC 2.7.7.7]
  NF557_01515: DNA polymerase III subunit gamma and tau [K02343; EC 2.7.7.7]
  NF557_01890: DNA polymerase III subunit delta' [K02341; EC 2.7.7.7]
  holA (NF557_11530): DNA polymerase III subunit delta [K02340; EC 2.7.7.7]
  dnaN (NF557_00010): DNA polymerase III subunit beta [K02338; EC 2.7.7.7]
  NF557_17195: replicative DNA helicase [K02314; EC 5.6.2.3]
  dnaG (NF557_10455): DNA primase [K02316; EC 2.7.7.101]
  NF557_08610: single-stranded DNA-binding protein [K03111]
  ssb (NF557_12775): single-stranded DNA-binding protein [K03111]
  NF557_17245: single-stranded DNA-binding protein [K03111]
  rnhA (NF557_15110): ribonuclease HI [K03469; EC 3.1.26.4]
  NF557_10335: bifunctional RNase H/acid phosphatase [K22316; EC 3.1.26.4, 3.1.3.73]
  NF557_11180: ribonuclease HII [K03470; EC 3.1.26.4]
  polA (NF557_09755): DNA polymerase I [K02335; EC 2.7.7.7]
  ligA (NF557_13345): NAD-dependent DNA ligase LigA [K01972; EC 6.5.1.2]
